# Streptomycin biosynthesis - Sphingosinicella sp. BN140058
KEGG pathway sphs00521
Organism: Sphingosinicella sp. BN140058 (Prokaryotes > Bacteria > Alphaproteobacteria > Sphingosinicella)
Projected from a reference pathway through KEGG orthologs, so not all of it need apply to this organism.
Class: Metabolism > Biosynthesis of other secondary metabolites

Streptomycin is an aminocyclitol-aminoglycoside antibiotic produced by Streptomyces griseus. Streptomycin consists of aminocyclitol (streptidine), 6-deoxyhexose (streptose), and N-methyl-L-glucosamine moieties, which are formed by independent biosynthetic pathways. All of the moieties are derived from D-glucose. The streptidine moiety is synthesized via myo-inositol, which is then oxidized at C-1 and transaminated to give scyllo-inosamine. After phosphorylation, the compound is transamidinated by arginine. The same procedure is repeated at the C-3 position. The streptose moiety is made from D-glucose via a dTDP-glucose pathway. The exact biosynthetic route for the N-methyl-L-glucosamine moiety is unknown, though the biosynthetic gene cluster have been proposed.

## dTDP-L-Rha biosynthesis, Glc-1P => dTDP-L-Rha (module M00793, complete in this genome)
(1) D-Glucose 1-phosphate => dTDP-glucose. dTTP + D-Glucose 1-phosphate <=> Diphosphate + dTDP-glucose (R02328, EC 2.7.7.24). Catalysed by glucose-1-phosphate thymidylyltransferase: rfbA (ETR14_03585).
(2) dTDP-glucose => dTDP-4-oxo-6-deoxy-D-glucose. dTDP-glucose <=> dTDP-4-oxo-6-deoxy-D-glucose + H2O (R06513, EC 4.2.1.46). Catalysed by dTDP-glucose 4,6-dehydratase: rfbB (ETR14_03600).
(3) dTDP-4-oxo-6-deoxy-D-glucose <=> dTDP-4-dehydro-beta-L-rhamnose (R06514, EC 5.1.3.13). Catalysed by dTDP-4-dehydrorhamnose 3,5-epimerase: rfbC (ETR14_03590).
(4) dTDP-4-dehydro-beta-L-rhamnose => dTDP-L-rhamnose. dTDP-L-rhamnose + NADP+ <=> dTDP-4-dehydro-beta-L-rhamnose + NADPH + H+ (R02777, EC 1.1.1.133). Catalysed by dTDP-4-dehydrorhamnose reductase: rfbD (ETR14_03595), ETR14_09285.

## Further reactions
* D-Glucose 1-phosphate <=> D-Glucose 6-phosphate (R08639, EC 5.4.2.2). Catalysed by phosphoglucomutase: ETR14_14600.
* D-Glucose 6-phosphate <=> 1D-myo-Inositol 3-phosphate (R07324, EC 5.5.1.4). Catalysed by myo-inositol-1-phosphate synthase: ETR14_09840.
* 1D-myo-Inositol 3-phosphate => myo-Inositol. 1D-myo-Inositol 3-phosphate + H2O <=> myo-Inositol + Orthophosphate (R01187, EC 3.1.3.25). Catalysed by myo-inositol-1(or 4)-monophosphatase: ETR14_04130, ETR14_22525.
* D-Glucose => D-Glucose 6-phosphate. ATP + D-Glucose <=> ADP + D-Glucose 6-phosphate (R00299, EC 2.7.1.2). Catalysed by glucokinase: glk (ETR14_25245), ETR14_00285.

## Compounds on the reference map, across all species
D-Glucose; D-Glucose 6-phosphate; D-Glucose 1-phosphate; myo-Inositol; Streptomycin; dTDP-4-dehydro-beta-L-rhamnose; 2,4,6/3,5-Pentahydroxycyclohexanone; dTDP-glucose; Streptidine 6-phosphate; Streptomycin 6-phosphate; 1-Amino-1-deoxy-scyllo-inositol; Dihydrostreptomycin 6-phosphate; 1-Amino-1-deoxy-scyllo-inositol 4-phosphate; 1-Guanidino-1-deoxy-scyllo-inositol 4-phosphate; 1D-1-Guanidino-3-amino-1,3-dideoxy-scyllo-inositol; dTDP-L-rhamnose; dTDP-L-dihydrostreptose; 1D-myo-Inositol 3-phosphate; 1-Guanidino-1-deoxy-scyllo-inositol; 1D-1-Guanidino-1-deoxy-3-dehydro-scyllo-inositol; O-(1->4)-alpha-L-Dihydrostreptosyl-streptidine 6-phosphate; NDP-N-methyl-L-glucosamine; N1-Amidinostreptamine 6-phosphate; dTDP-4-oxo-6-deoxy-D-glucose

## Modules complete in this genome
* dTDP-L-Rha biosynthesis, Glc-1P => dTDP-L-Rha (M00793)

## Related pathways
* Polyketide sugar unit biosynthesis
